Pathway: Cyanoamino acid metabolism - Cronobacter condimenti
KEGG pathway ccon00460
Organism: Cronobacter condimenti (Prokaryotes > Bacteria > Enterobacteria > Cronobacter)
The steps and any description are KEGG's general ones. This genome's genes are matched to them by orthology.
Class: Metabolism > Metabolism of other amino acids

[Reactions]
L-Aspartate => L-Asparagine. ATP + L-Aspartate + Ammonia <=> AMP + Diphosphate + L-Asparagine (R00483, EC 6.3.1.1). Catalysed by aspartate--ammonia ligase: AFK62_19990.
L-Asparagine => L-Aspartate. L-Asparagine + H2O <=> L-Aspartate + Ammonia (R00485, EC 3.5.1.1). Catalysed by L-asparaginase: ansA (AFK62_08255).
3-Cyano-L-alanine => gamma-Glutamyl-beta-cyanoalanine. 3-Cyano-L-alanine + L-Glutamate <=> gamma-Glutamyl-beta-cyanoalanine + H2O (R03970, EC 2.3.2.2). Catalysed by gamma-glutamyltranspeptidase / glutathione hydrolase: ggt (AFK62_18810).
3-Aminopropiononitrile => gamma-Glutamyl-beta-aminopropiononitrile. 3-Aminopropiononitrile + L-Glutamate <=> gamma-Glutamyl-beta-aminopropiononitrile + H2O (R03971, EC 2.3.2.2). Catalysed by gamma-glutamyltranspeptidase / glutathione hydrolase: ggt.
Dhurrin => (S)-4-Hydroxymandelonitrile. Dhurrin + H2O <=> (S)-4-Hydroxymandelonitrile + beta-D-Glucose (R10035, EC 3.2.1.21). Catalysed by beta-glucosidase: AFK62_12835.
Glycine <=> L-Serine. 5,10-Methylenetetrahydrofolate + Glycine + H2O <=> Tetrahydrofolate + L-Serine (R00945, EC 2.1.2.1). Catalysed by glycine hydroxymethyltransferase: AFK62_14875.
Prunasin => Mandelonitrile. Prunasin + H2O <=> Mandelonitrile + D-Glucose (R02558, EC 3.2.1.21). Catalysed by beta-glucosidase: AFK62_12835.
Amygdalin => Prunasin. Prunasin + D-Glucose <=> Amygdalin + H2O (R02985, EC 3.2.1.21). Catalysed by beta-glucosidase: AFK62_12835.
Lotaustralin => (2R)-2-Hydroxy-2-methylbutanenitrile. Lotaustralin + H2O <=> (2R)-2-Hydroxy-2-methylbutanenitrile + beta-D-Glucose (R10039, EC 3.2.1.21). Catalysed by beta-glucosidase: AFK62_12835.
Linamarin => Acetone cyanohydrin. Linamarin + H2O <=> Acetone cyanohydrin + beta-D-Glucose (R10040, EC 3.2.1.21). Catalysed by beta-glucosidase: AFK62_12835.
